Methylglyoxal degradation in Endozoicomonas elysicola

Class: Secondary metabolite metabolism. Proteins placed by automatic annotation (unreviewed entries).

Sub-pathway: (R)-lactate from methylglyoxal
Step 1 of 2: lactoylglutathione lyase (EC 4.4.1.5). Genes: GV64_18630 (A0A081KE99)
  (R)-S-lactoylglutathione = methylglyoxal + glutathione [RHEA:19069]
Step 2 of 2: hydroxyacylglutathione hydrolase (EC 3.1.2.6). Genes: gloB (GV64_14570, A0A081KCC2)
  an S-(2-hydroxyacyl)glutathione + H2O = a 2-hydroxy carboxylate + glutathione + H(+) [RHEA:21864]
